Organism: Arabidopsis thaliana

Receptors in cell-cell communication lists:
AT1G47670: listed by PlantPhoneDB; from STRING
NRAMP1 (Metal transporter Nramp1): listed by PlantPhoneDB; from STRING

Ligand: AT3G21960